Organism: Thauera phenylacetica B4P. Proteins placed by automatic annotation (unreviewed entries).

Sub-pathway: FMN from riboflavin (ATP route)
Step 1 of 1: riboflavin kinase (EC 2.7.1.26); FAD synthase (EC 2.7.7.2). Genes: C667_04159 (N6ZVR1)
  riboflavin + ATP = FMN + ADP + H(+) [RHEA:14357]
  FMN + ATP + H(+) = FAD + diphosphate [RHEA:17237]

Pathway: FMN biosynthesis (cofactor biosynthesis) in Thauera phenylacetica B4P.
